# Pantothenate and CoA biosynthesis - Komagataeibacter rhaeticus
KEGG pathway kre00770
Organism: Komagataeibacter rhaeticus (Prokaryotes > Bacteria > Alphaproteobacteria > Komagataeibacter)
Derived from the reference map by orthology, which does not show that the pathway is active here.
Class: Metabolism > Metabolism of cofactors and vitamins

[Coenzyme A biosynthesis, pantothenate => CoA (module M00120, complete in this genome)]
(1) Pantothenate => D-4'-Phosphopantothenate. ATP + Pantothenate <=> ADP + D-4'-Phosphopantothenate (R03018, EC 2.7.1.33). Catalysed by type I pantothenate kinase: GWK63_02995.
(2) D-4'-Phosphopantothenate => (R)-4'-Phosphopantothenoyl-L-cysteine. CTP + D-4'-Phosphopantothenate + L-Cysteine <=> CMP + Diphosphate + (R)-4'-Phosphopantothenoyl-L-cysteine (R04231, EC 6.3.2.5). Catalysed by phosphopantothenoylcysteine decarboxylase / phosphopantothenate---cysteine ligase: coaBC (GWK63_05080).
(3) (R)-4'-Phosphopantothenoyl-L-cysteine => Pantetheine 4'-phosphate. (R)-4'-Phosphopantothenoyl-L-cysteine <=> Pantetheine 4'-phosphate + CO2 (R03269, EC 4.1.1.36). Catalysed by phosphopantothenoylcysteine decarboxylase / phosphopantothenate---cysteine ligase: coaBC.
(4) Pantetheine 4'-phosphate <=> Dephospho-CoA. ATP + Pantetheine 4'-phosphate <=> Diphosphate + Dephospho-CoA (R03035, EC 2.7.7.3). Catalysed by pantetheine-phosphate adenylyltransferase: coaD (GWK63_02840).
(5) Dephospho-CoA => CoA. ATP + Dephospho-CoA <=> ADP + CoA (R00130, EC 2.7.1.24). Catalysed by dephospho-CoA kinase: GWK63_05200.

[Pyrimidine degradation, uracil => beta-alanine, thymine => 3-aminoisobutanoate (module M00046, complete in this genome)]
(1) Uracil <=> 5,6-Dihydrouracil. 5,6-Dihydrouracil + NAD+ <=> Uracil + NADH + H+ (R00977, EC 1.3.1.1). Catalysed by dihydropyrimidine dehydrogenase (NAD+) subunit PreT: GWK63_07020; dihydropyrimidine dehydrogenase (NAD+) subunit PreA: preA (GWK63_07025).
(2) 5,6-Dihydrouracil => 3-Ureidopropionate. 5,6-Dihydrouracil + H2O <=> 3-Ureidopropionate (R02269, EC 3.5.2.2). Catalysed by dihydropyrimidinase: GWK63_04090, hydA (GWK63_06960).
(3) 3-Ureidopropionate => beta-Alanine. 3-Ureidopropionate + H2O <=> beta-Alanine + CO2 + Ammonia (R00905, EC 3.5.1.6). Catalysed by beta-ureidopropionase / N-carbamoyl-L-amino-acid hydrolase: GWK63_07030.
(4) New starting compound: Thymine => (R)-5,6-Dihydrothymine. (R)-5,6-Dihydrothymine + NAD+ <=> Thymine + NADH + H+ (R11026, EC 1.3.1.1). Catalysed by dihydropyrimidine dehydrogenase (NAD+) subunit PreT: GWK63_07020; dihydropyrimidine dehydrogenase (NAD+) subunit PreA: preA.
(5) (R)-5,6-Dihydrothymine => (R)-3-Ureidoisobutyrate. (R)-5,6-Dihydrothymine + H2O <=> (R)-3-Ureidoisobutyrate (R03055, EC 3.5.2.2). Catalysed by dihydropyrimidinase: GWK63_04090, hydA.
(6) (R)-3-Ureidoisobutyrate => (R)-3-Amino-2-methylpropanoate. (R)-3-Ureidoisobutyrate + H2O <=> (R)-3-Amino-2-methylpropanoate + CO2 + Ammonia (R04666, EC 3.5.1.6). Catalysed by beta-ureidopropionase / N-carbamoyl-L-amino-acid hydrolase: GWK63_07030.

[Pantothenate biosynthesis, valine/L-aspartate => pantothenate (module M00119, partly present)]
(1) L-Valine <=> 3-Methyl-2-oxobutanoic acid. L-Valine + 2-Oxoglutarate <=> 3-Methyl-2-oxobutanoic acid + L-Glutamate (R01214, EC 2.6.1.42). Catalysed by branched-chain amino acid aminotransferase: GWK63_00975, GWK63_14550.
(2) 3-Methyl-2-oxobutanoic acid => 2-Dehydropantoate. 5,10-Methylenetetrahydrofolate + 3-Methyl-2-oxobutanoic acid + H2O <=> Tetrahydrofolate + 2-Dehydropantoate (R01226, EC 2.1.2.11). Catalysed by 3-methyl-2-oxobutanoate hydroxymethyltransferase: panB (GWK63_13845).
(3) 2-Dehydropantoate <=> (R)-Pantoate. (R)-Pantoate + NADP+ <=> 2-Dehydropantoate + NADPH + H+ (R02472, EC 1.1.1.169). Catalysed by 2-dehydropantoate 2-reductase: GWK63_16615, GWK63_16940.
(4) New starting compound: L-Aspartate => beta-Alanine. Reaction R00489. No gene is listed for this step.
(5) (R)-Pantoate + beta-Alanine => Pantothenate. ATP + (R)-Pantoate + beta-Alanine <=> AMP + Diphosphate + Pantothenate (R02473, EC 6.3.2.1). Catalysed by pantoate--beta-alanine ligase: GWK63_13505.

[Further reactions]
Pantetheine 4'-phosphate <=> Dephospho-CoA. Dephospho-CoA + H2O <=> Pantetheine 4'-phosphate + AMP (R03036, EC 3.6.1.9). Catalysed by nucleoside triphosphate diphosphatase: mazG (GWK63_03110).
CoA + Apo-[acyl-carrier protein] => Acyl-carrier protein + Adenosine 3',5'-bisphosphate. CoA + Apo-[acyl-carrier protein] <=> Adenosine 3',5'-bisphosphate + Acyl-carrier protein (R01625, EC 2.7.8.7). Catalysed by holo-[acyl-carrier protein] synthase: GWK63_03500.
Pyruvate => (S)-2-Acetolactate. (S)-2-Acetolactate + CO2 <=> 2 Pyruvate (R00226, EC 2.2.1.6). Catalysed by acetolactate synthase I/II/III large subunit: alsS (GWK63_12930), ilvB (GWK63_14185); acetolactate synthase I/III small subunit: ilvN (GWK63_14180).
(S)-2-Acetolactate => (R)-2,3-Dihydroxy-3-methylbutanoate. (R)-2,3-Dihydroxy-3-methylbutanoate + NADP+ <=> (S)-2-Acetolactate + NADPH + H+ (R04439, EC 1.1.1.86). Catalysed by ketol-acid reductoisomerase: ilvC (GWK63_14175).
(R)-2,3-Dihydroxy-3-methylbutanoate => 3-Methyl-2-oxobutanoic acid. (R)-2,3-Dihydroxy-3-methylbutanoate <=> 3-Methyl-2-oxobutanoic acid + H2O (R04441, EC 4.2.1.9). Catalysed by dihydroxy-acid dehydratase: ilvD (GWK63_01535).
Pantetheine => Pantetheine 4'-phosphate. ATP + Pantetheine <=> ADP + Pantetheine 4'-phosphate (R02971, EC 2.7.1.33). Catalysed by type I pantothenate kinase: GWK63_02995.
N-((R)-Pantothenoyl)-L-cysteine => (R)-4'-Phosphopantothenoyl-L-cysteine. ATP + N-((R)-Pantothenoyl)-L-cysteine <=> ADP + (R)-4'-Phosphopantothenoyl-L-cysteine (R04391, EC 2.7.1.33). Catalysed by type I pantothenate kinase: GWK63_02995.

[Modules complete in this genome]
Valine/isoleucine biosynthesis, pyruvate => valine / 2-oxobutanoate => isoleucine (M00019)
Pyrimidine degradation, uracil => beta-alanine, thymine => 3-aminoisobutanoate (M00046)
Coenzyme A biosynthesis, pantothenate => CoA (M00120)
